glycine cleavage

Organism: Musa acuminata
Source: BananaCyc enzyme list, placed on PMN pathways by enzyme name (computationally predicted pathway/genome database)

Identifier: GLYCLEAV-PWY
Synonyms: glycine cleavage system; glycine decarboxylase complex; gcv system; glycine cleavage complex
Pathway class: Glycine Degradation
Evidence in the reference record: experimental

Summary (from the reference record of this pathway):
General Background 2-oxo acid dehydrogenase complexes convert 2-oxo acids to the corresponding acyl-CoA derivatives and produce NADH and CO2 in an irreversible reaction. Five members of this family are known at present, including the pyruvate dehydrogenase complex (PDHC), the 2-oxoglutarate dehydrogenase complex (OGDHC), the branched-chain α-keto acid dehydrogenase complex (BCDHC), the glycine cleavage complex (GDHC - this pathway), and the acetoin dehydrogenase complex (ADHC). They all function at strategic points in (usually aerobic) catabolic pathways and are subject to stringent control [PMID 9655933]. With the exception of GDHC, the 2-oxo acid dehydrogenase complexes share a common structure. They consist of three main components, namely a 2-oxo acid dehydrogenase (E1), a dihydrolipoamide acyltransferase (E2), and dihydrolipoamide dehydrogenase (E3). In Gram-positive bacteria and mitochondria, the E1 component is a heterodimer composed of two subunits, while in Gram-negative bacteria it is made of a single type of subunit. In all cases described so far, many copies of each subunit assemble to form the full complex. For example, the Escherichia coli K-12 pyruvate dehydrogenase comprises 24, 24, and 12 units of the E1, E2, and E3 components, respectively. The core of the complex is made of either 24 (Gram-negative bacteria) or 60 (mitochondria) E2 units, which contain the lipoyl active site in the form of lipoyllysine, as well as binding sites for the other two subunits. E1, which contains a thiamine diphosphate cofactor, catalyzes the binding of the 2-oxo acid to the lipoyl group of E2, which then transfers an acyl group (the nature of the acyl group depends on the particular enzyme) to coenzyme A, forming an acyl-CoA. During this transfer, the lipoyl group is reduced to dihydrolipoyl. E3 then transfers the protons to NAD, forming NADH and restoring the dihydrolipoyllysine group back to lipoyllysine. Cryoelectron microscopy of PDHC from Geobacillus stearothermophilus [PMID 12411477] and ox kidney [PMID 11752427] has revealed that the E2 inner core is surrounded by an outer shell of E1 and E3 components, with the lipoyl domains confined to the annular space between them where they must make successive journeys between the three types of active sites (E1-E3), which are physically far apart [PMID 12795594]. About This Pathway In eukaryotes the mitochondrial glycine cleavage complex (glycine decarboxylase complex) is a loosely-associated multienzyme complex that catalyzes the oxidative cleavage of glycine to carbon dioxide, ammonia, and a methylene group, in a multistep reaction (in [PMID 15791207]). The methylene group, carried by 5,10-methylenetetrahydropteroyl mono-L-glutamate, enters cellular one-carbon metabolism. In mammals, it is the primary pathway for glycine catabolism [PMID 6402507]. The glycine cleavage complex is composed of four different proteins: the P-protein (EC 1.4.4.2, glycine dehydrogenase (aminomethyl-transferring)); the T-protein (EC 2.1.2.10, aminomethyltransferase); the L-protein (EC 1.8.1.4, dihydrolipoyl dehydrogenase); and the H-protein (lipoyl-carrier protein, a non-enzyme that contains a lipoyl group that interacts successively with the three other components of the complex during the enzymatic reactions. The L-protein (also known as the E3 component) also participates in the pyruvate decarboxylation to acetyl CoA, the 2-oxoglutarate decarboxylation to succinyl-CoA, and the 2-oxoisovalerate decarboxylation to isobutanoyl-CoA multienzyme systems. In plants, this complex is known as the glycine decarboxylase complex and functions in photorespiration. Its components from the mitochondria of Pisum sativum (pea) leaf have been extensively studied [PMID 3080433] and reviewed in [PMID 11286922]. In vertebrates, the components of the glycine cleavage complex from Gallus gallus (chicken) have been well studied [PMID 1993704, 1526969, 1993703]. The glycine cleavage complex is also present in bacteria as shown here for the Escherichia coli glycine cleavage system [PMID 11495998]. In addition, components of the glycine cleavage complex have been characterized in archaea including the T-protein from Pyrococcus horikoshii [PMID 15272174] and the L-protein from halophilic archaebacteria [PMID 6426463, 8655478] (although the role of the L-protein in glycine metabolism in halophiles is unclear [PMID 8655478]). In yeast, studies have been done on the regulation of genes encoding components of the glycine cleavage complex [PMID 12702322]. In humans, non-ketotic hyperglycinemia results from deficiency-causing mutations in the genes encoding P-protein, or T-protein. This autosomal recessively inherited disorder results in accumulation of large amounts of glycine in body fluids such as plasma and cerebrospinal fluid, causing severe neurological symptoms [PMID 16450403] and in [PMID 16051266]. Mutations in gene DLD that encodes L-protein can result in lipoamide dehydrogenase deficiency, a disease with multiple physiological symptoms and significant morbidity [PMID 9934985]. Crystal structures of the components of the glycine cleavage complex have been determined from plant, animal, and bacterial sources. References include: P-protein [PMID 15791207], T-protein [PMID 15272174, 16051266], L-protein [PMID 10806386], and H-protein [PMID 10806386]. The reactions of the glycine cleavage complex are reversible, and also provide a route for glycine biosynthesis (see MetaCyc pathway glycine biosynthesis II).

Reactions in order:
1. glycine + a [glycine-cleavage complex H protein] N6-[(R)-lipoyl]-L-lysine + H+ <=> a [glycine-cleavage complex H protein] N6-aminomethyldihydrolipoyl-L-lysine + CO2 (EC 1.4.4.2; GCVP-RXN)
   enzyme: glycine decarboxylase, encoded by MA05_G29150, MA11_G12940, MA01_G07950, MA02_G03410, MA03_G24830, MA03_G27500, MA08_G05470
   follows step 3
2. a [glycine-cleavage complex H protein] N6-aminomethyldihydrolipoyl-L-lysine + a tetrahydrofolate <=> a [glycine-cleavage complex H protein] N6-dihydrolipoyl-L-lysine + a 5,10-methylenetetrahydrofolate + ammonium (EC 2.1.2.10; GCVT-RXN)
   enzyme: aminomethyltransferase, encoded by MA05_G29150, MA11_G12940, MA06_G21100, MA02_G03410, MA03_G24830, MA03_G07200, MA05_G00610
3. a [glycine-cleavage complex H protein] N6-dihydrolipoyl-L-lysine + NAD+ <=> a [glycine-cleavage complex H protein] N6-[(R)-lipoyl]-L-lysine + NADH + H+ (EC 1.8.1.4; RXN-8629)
   enzyme: H-Gcv-protein-(dihydrolipoyl)lysine:NAD+ oxidoreductase, encoded by MA05_G29150, MA11_G12940, MA02_G03410, MA03_G24830

Genes (10): MA05_G29150, MA11_G12940, MA01_G07950, MA02_G03410, MA03_G24830, MA03_G27500, MA08_G05470, MA06_G21100, MA03_G07200, MA05_G00610
